Organism: Mus musculus (translated from human by orthology)

Regulation collected from pathway and interaction resources:
Akt1 (RAC-alpha serine/threonine-protein kinase) acts on [this gene product] [HPRD, PhosphoPoint; PMID 11877387]
Ar (Androgen receptor) regulates transcription of [this gene product] [HTRIdb; PMID 20610535]
Foxp3 (Forkhead box protein P3) regulates transcription of [this gene product] [HTRIdb; PMID 20554955]

Target: Uxs1
Identifier: Q91XL3
Protein name: UDP-glucuronic acid decarboxylase 1